L-methionine biosynthesis via salvage pathway in Novipirellula galeiformis

Class: Amino-acid biosynthesis. Proteins placed by automatic annotation (unreviewed entries).

Sub-pathway: L-methionine from S-methyl-5-thio-alpha-D-ribose 1-phosphate
Step 1 of 6: S-methyl-5-thioribose-1-phosphate isomerase (EC 5.3.1.23). Genes: mtnA (Pla52o_25310, A0A5C6CGY0)
  5-(methylsulfanyl)-alpha-D-ribose 1-phosphate = 5-(methylsulfanyl)-D-ribulose 1-phosphate [RHEA:19989]
